L-histidine biosynthesis in Orbus hercynius

Class: Amino-acid biosynthesis. Proteins placed by automatic annotation (unreviewed entries).

Sub-pathway: L-histidine from 5-phospho-alpha-D-ribose 1-diphosphate
Step 1 of 9: ATP phosphoribosyltransferase (EC 2.4.2.17). Genes: hisG (DES39_0472, A0A495RI85)
  1-(5-phospho-beta-D-ribosyl)-ATP + diphosphate = 5-phospho-alpha-D-ribose 1-diphosphate + ATP [RHEA:18473]
Step 3 of 9: phosphoribosyl-AMP cyclohydrolase (EC 3.5.4.19); phosphoribosyl-ATP diphosphatase (EC 3.6.1.31). Genes: hisI (DES39_0465, A0A495RJB0)
  1-(5-phospho-beta-D-ribosyl)-5'-AMP + H2O = 1-(5-phospho-beta-D-ribosyl)-5-[(5-phospho-beta-D-ribosylamino)methylideneamino]imidazole-4-carboxamide [RHEA:20049]
  1-(5-phospho-beta-D-ribosyl)-ATP + H2O = 1-(5-phospho-beta-D-ribosyl)-5'-AMP + diphosphate + H(+) [RHEA:22828]
Step 4 of 9: 1-(5-phosphoribosyl)-5-[(5-phosphoribosylamino)methylideneamino]imidazole-4-carboxamide isomerase (EC 5.3.1.16). Genes: hisA (DES39_0467, A0A495RKE0)
  1-(5-phospho-beta-D-ribosyl)-5-[(5-phospho-beta-D-ribosylamino)methylideneamino]imidazole-4-carboxamide = 5-[(5-phospho-1-deoxy-D-ribulos-1-ylimino)methylamino]-1-(5-phospho-beta-D-ribosyl)imidazole-4-carboxamide [RHEA:15469]
Step 5 of 9: imidazole glycerol-phosphate synthase (EC 4.3.2.10). Genes: hisF (DES39_0466, A0A495RIB1)
  5-[(5-phospho-1-deoxy-D-ribulos-1-ylimino)methylamino]-1-(5-phospho-beta-D-ribosyl)imidazole-4-carboxamide + L-glutamine = D-erythro-1-(imidazol-4-yl)glycerol 3-phosphate + 5-amino-1-(5-phospho-beta-D-ribosyl)imidazole-4-carboxamide + L-glutamate + H(+) [RHEA:24793]
Step 5 of 9: imidazole glycerol-phosphate synthase (EC 4.3.2.10); glutaminase (EC 3.5.1.2). Genes: hisH (DES39_0468, A0A495RIS8)
  5-[(5-phospho-1-deoxy-D-ribulos-1-ylimino)methylamino]-1-(5-phospho-beta-D-ribosyl)imidazole-4-carboxamide + L-glutamine = D-erythro-1-(imidazol-4-yl)glycerol 3-phosphate + 5-amino-1-(5-phospho-beta-D-ribosyl)imidazole-4-carboxamide + L-glutamate + H(+) [RHEA:24793]
  L-glutamine + H2O = L-glutamate + NH4(+) [RHEA:15889]
Step 6 of 9: imidazoleglycerol-phosphate dehydratase (EC 4.2.1.19); histidinol-phosphatase (EC 3.1.3.15). Genes: hisB (DES39_0469, A0A495RIY4)
  D-erythro-1-(imidazol-4-yl)glycerol 3-phosphate = 3-(imidazol-4-yl)-2-oxopropyl phosphate + H2O [RHEA:11040]
  L-histidinol phosphate + H2O = L-histidinol + phosphate [RHEA:14465]
Step 7 of 9: histidinol-phosphate transaminase (EC 2.6.1.9). Genes: hisC (DES39_0470, A0A495RIM4)
  L-histidinol phosphate + 2-oxoglutarate = 3-(imidazol-4-yl)-2-oxopropyl phosphate + L-glutamate [RHEA:23744]
Step 9 of 9: histidinol dehydrogenase (EC 1.1.1.23). Genes: hisD (DES39_0471, A0A495RIA5)
  L-histidinol + 2 NAD(+) + H2O = L-histidine + 2 NADH + 3 H(+) [RHEA:20641]
